One subsystem of 702969.3 (emmamglass/ProbioticsAndWomensHealth), a genome-scale metabolic model of Corynebacterium gottingense: 9 reactions and 10 genes.
The model file names no subsystems; reactions are grouped by the subsystem or pathway that their identifiers have in BiGG, VMH, KEGG or MetaCyc, so a group may be only a fragment of its pathway.
Gene identifiers with a prefix, such as cii:CIMIT_02570, appear to be sequence matches in KEGG and can belong to other species.

1. Propionyl-Coa Carboxylase, EC 6.4.1.3
   ATP + Propionyl-CoA + H2CO3 → D-methylmalonyl-CoA + ADP + Phosphate + H+  (cytosol)
   Genes: cii:CIMIT_02570 or cii:CIMIT_02610 or cuv:CUREI_03890 or cpeg:CPELA_00985

2. Valine Transaminase, EC 2.6.1.42, 2.6.1.6
   L-Valine + 2-Oxoglutarate ⇌ L-Glutamate + 3-Methyl-2-oxobutanoate  (cytosol)
   Genes: cii:CIMIT_08355 or mrb:Mrub_2994

3. Isoleucine Transaminase, EC 2.6.1.42
   L-Isoleucine + 2-Oxoglutarate ⇌ 3MOP + L-Glutamate  (cytosol)
   Genes: cii:CIMIT_08355 or mrb:Mrub_2994

4. BRANCHED-CHAINAMINOTRANSFERLEU-RXN, EC 2.6.1.42, 2.6.1.6, 2.6.1.67
   L-Leucine + 2-Oxoglutarate ⇌ 4MOP + L-Glutamate  (cytosol)
   Genes: cii:CIMIT_08355 or mrb:Mrub_2994

5. 3-Hydroxy-2-methylpropanoate:NAD+ oxidoreductase, EC 1.1.1.31, 1.1.1.35
   (2R)-3-hydroxy-2-methylpropanoate + NAD ⇌ (2S)-2-methyl-3-oxopropanoate + NADH + H+  (cytosol)
   Genes: blut:EW640_11700

6. (S)-Methylmalonate semialdehyde:NAD+ oxidoreductase, EC 1.2.1.3
   3-Oxo-2-methylpropanoate + H2O + NAD ⇌ Methylmalonate + NADH + 2 H+  (cytosol)
   Genes: sld:T261_0279

7. (S)-3-Hydroxyisobutyryl-CoA hydro-lyase, EC 4.2.1.17
   Methacrylyl-CoA + H2O ⇌ (S)-3-Hydroxyisobutyryl-CoA  (cytosol)
   Genes: dex:HWD60_13890 or cii:CIMIT_03710

8. Enoyl-Coa Hydratase, 3-Hydroxyisovaleryl-Coa Forming, EC 4.2.1.17
   Dimethylacryloyl-CoA + H2O ⇌ 3-Hydroxyisovaleryl-CoA  (cytosol)
   Genes: dex:HWD60_13890 or cii:CIMIT_03710

9. Unsaturated Acyl-Coa Hydratase, EC 4.2.1.17
   2-methyl-3-hydroxy-butyryl-CoA ⇌ Tiglyl-CoA + H2O  (cytosol)
   Genes: dex:HWD60_13890 or cii:CIMIT_03710

Genes: cii:CIMIT_02570, cii:CIMIT_02610, cuv:CUREI_03890, cpeg:CPELA_00985, cii:CIMIT_08355, mrb:Mrub_2994, blut:EW640_11700, sld:T261_0279, dex:HWD60_13890, cii:CIMIT_03710

Subsystem: Valine, leucine and isoleucine degradation